Carbohydrate-active enzymes of one genome, by CAZy family (locus or protein name [GenBank protein]).
Glycoside Hydrolases (GH) in 32 proteins; GlycosylTransferases (GT) in 31 proteins; Carbohydrate Esterases (CE) in 8 proteins; Auxiliary Activitys (AA) in 2 proteins; Carbohydrate-Binding Modules (CBM) in 15 proteins

GH1 (4): BrL25_16220 [ATO50502.1]; BrL25_21705 [ATO51482.1]; BrL25_20560 [ATO51277.1]; BrL25_20555 [ATO51276.1]
GH3 (1): BrL25_23810 [ATO51855.1]
GH4 (2): BrL25_01270 [ATO47852.1]; BrL25_04720 [ATO48472.1]
GH13 (1): BrL25_15115 [ATO50298.1]
GH18 (3): BrL25_13025 [ATO49930.1]; BrL25_12380 [ATO49809.1]; BrL25_13335 [ATO49983.1]
GH18+CBM2 (1): BrL25_23700 [ATO51835.1]
GH23 (5): BrL25_09985 [ATO49415.1]; BrL25_05010 [ATO48525.1]; BrL25_14975 [ATO50275.1]; BrL25_20035 [ATO51181.1]; BrL25_21245 [ATO52162.1]
GH25 (4): BrL25_13955 (fragment) [ATO50082.1]; BrL25_00960 (fragment) [ATO47798.1]; BrL25_15060 (fragment) [ATO50289.1]; BrL25_15065 (fragment) [ATO50290.1]
GH31 (1): BrL25_07370 [ATO48938.1]
GH38 (1): BrL25_21795 [ATO51494.1]
GH73 (3): BrL25_03130 [ATO48191.1]; BrL25_19260 [ATO51047.1]; BrL25_16995 [ATO50643.1]
GH84 (1): BrL25_16415 [ATO50537.1]
GH170 (1): BrL25_04705 [ATO48469.1]
GH171 (1): BrL25_23815 [ATO52204.1]
GH171+CE4 (1): BrL25_13240 [ATO49966.1]
GT1 (3): BrL25_12740 [ATO49876.1]; BrL25_01490 [ATO47893.1]; BrL25_21805 [ATO51495.1]
GT2 (10): BrL25_03220 [ATO48209.1]; BrL25_13770 [ATO50065.1]; BrL25_00150 [ATO47655.1]; BrL25_03250 [ATO48215.1]; BrL25_09360 (fragment) [ATO49296.1]; BrL25_03225 [ATO48210.1]; BrL25_09355 [ATO49295.1]; BrL25_19365 [ATO51065.1]; BrL25_20440 [ATO51257.1]; BrL25_17610 [ATO50743.1]
GT4 (4): BrL25_20450 [ATO51259.1]; BrL25_15890 [ATO50443.1]; BrL25_20380 [ATO51247.1]; BrL25_20290 [ATO51231.1]
GT26 (1): BrL25_08550 [ATO49149.1]
GT28 (3): BrL25_10615 [ATO49527.1]; BrL25_07815 [ATO49023.1]; BrL25_02800 [ATO48131.1]
GT51 (4): BrL25_08945 [ATO49217.1]; BrL25_06225 [ATO48740.1]; BrL25_05920 [ATO48683.1]; BrL25_13550 [ATO50024.1]
GT119 (4): BrL25_02805 [ATO48132.1]; BrL25_18250 [ATO50859.1]; BrL25_18460 [ATO50896.1]; BrL25_16580 [ATO50568.1]
GT121 (1): BrL25_15910 [ATO52092.1]
GTnc (1): BrL25_15895 [ATO50444.1]
CE4 (5): BrL25_07295 [ATO48923.1]; BrL25_11015 [ATO49603.1]; BrL25_22975 [ATO51704.1]; BrL25_01545 [ATO51928.1]; BrL25_20565 [ATO51278.1]
CE9 (1): BrL25_20465 [ATO51262.1]
CE14 (1): BrL25_20285 [ATO51230.1]
AA10 (1): BrL25_15050 [ATO52082.1]
AA10+CBM5+CBM5 (1): BrL25_15055 [ATO50288.1]
CBM5+GH18 (1): BrL25_14650 [ATO50212.1]
CBM13 (2): BrL25_00800 [ATO47770.1]; BrL25_22225 [ATO51571.1]
CBM50 (8): BrL25_00730 [ATO47756.1]; BrL25_01440 [ATO47884.1]; BrL25_09755 [ATO49369.1]; BrL25_14310 [ATO50149.1]; BrL25_16485 [ATO50549.1]; BrL25_19200 [ATO51036.1]; BrL25_17820 [ATO50782.1]; BrL25_16665 [ATO50584.1]
CBM50+CBM50 (1): BrL25_08825 [ATO49196.1]
CBM50+CBM50+GH18 (1): BrL25_23770 [ATO51848.1]

The entry described above is Brevibacillus laterosporus DSM 25.